Path2Models BMID000000141343: Retinol metabolism
Organism: Delftia sp. (strain Cs1-4)
4 reactions and 5 genes.
The model assigns no subsystems; reactions are grouped by the KEGG pathway of their KEGG reaction, so a group may be only a fragment of its pathway. Arrows are two-way because the pipeline did not curate directions.

1. retinol:NAD+ oxidoreductase (MNXR4592_i), EC 1.1.1.1, 1.1.1.105
   H(+) + NADH(2-) + retinal <=> all-trans-retinol + NAD(+)  (intracellular)
   Genes: DelCs14_0185 or DelCs14_3864 or DelCs14_4242
   KEGG R02124

2. retinol: NADP+ oxidoreductase (MNXR4593_i), EC 1.1.1.-, 1.1.1.105, 1.1.1.300
   H(+) + retinal + NADPH <=> all-trans-retinol + NADP(+)  (intracellular)
   Genes: DelCs14_0185 or DelCs14_3864 or DelCs14_4242
   KEGG R08379

3. retinyl-palmitate palmitohydrolase (MNXR6164_i), EC 3.1.1.-, 3.1.1.1, 3.1.1.13, 3.1.1.21, 3.1.1.3, 3.1.1.64
   H2O + all-trans-retinyl palmitate <=> H(+) + palmitate + all-trans-retinol  (intracellular)
   Genes: MetaCyc_GH2F_3518_MONOMER or MetaCyc_GH2F_4241_MONOMER
   KEGG R02368

4. Retinal:oxygen oxidoreductase (MNXR7226_i), EC 1.2.3.1, 1.2.3.11
   H2O + dioxygen + retinal <=> H(+) + hydrogen peroxide + retinoate  (intracellular)
   KEGG R02125

Genes: DelCs14_0185, DelCs14_3864, DelCs14_4242, MetaCyc_GH2F_3518_MONOMER, MetaCyc_GH2F_4241_MONOMER